A KEGG organism pathway
Organism: Dromaius novaehollandiae (emu) (Eukaryotes > Animals > Birds > Palaeognathae)
Projected from a reference pathway through KEGG orthologs, so not all of it need apply to this organism.

[Reaction sequence 1 (genes listed for only part of it)]
1. Heparan sulfate <=> (GlcA)2 (GlcN)1 (GlcNAc)1 (LIdoA)1 (S)4. Heparan sulfate + H2O <=> Heparan sulfate + G13034 (R07811, EC 3.2.1.166, 3.2.1.-). Catalysed by heparanase: HPSE (112990443); heparanase 2: HPSE2 (112984803).
2. (GlcA)2 (GlcN)1 (GlcNAc)1 (LIdoA)1 (S)4 => (GlcA)2 (GlcN)1 (GlcNAc)1 (LIdoA)1 (S)3. G13034 + H2O <=> G13035 + Sulfate (R07812, EC 3.1.6.13). Catalysed by iduronate 2-sulfatase: IDS (112986845).
3. (GlcA)2 (GlcN)1 (GlcNAc)1 (LIdoA)1 (S)3 => (GlcA)2 (GlcN)1 (GlcNAc)1 (S)3. G13035 + H2O <=> G13036 + L-Iduronic acid (R07813, EC 3.2.1.76). Catalysed by L-iduronidase: IDUA (112982318).
4. (GlcA)2 (GlcN)1 (GlcNAc)1 (S)3 => (GlcA)2 (GlcN)1 (GlcNAc)1 (S)2. G13036 + H2O <=> G13037 + Sulfate (R07814, EC 3.10.1.1). Catalysed by N-sulfoglucosamine sulfohydrolase: SGSH (112990910).
5. (GlcA)2 (GlcN)1 (GlcNAc)1 (S)2 => (GlcA)2 (GlcNAc)2 (S)2. Acetyl-CoA + G13037 <=> CoA + G13038 (R07815, EC 2.3.1.78). Catalysed by heparan-alpha-glucosaminide N-acetyltransferase: HGSNAT (112993258).
6. (GlcA)2 (GlcNAc)2 (S)2 => (GlcA)2 (GlcNAc)1 (S)2. G13038 + H2O <=> G13039 + N-Acetyl-D-glucosamine (R07816, EC 3.2.1.50). Catalysed by alpha-N-acetylglucosaminidase: NAGLU (112993853).
7. (GlcA)2 (GlcNAc)1 (S)2 => (GlcA)2 (GlcNAc)1 (S)1. Reaction R07817. No gene is listed for this step.
8. (GlcA)2 (GlcNAc)1 (S)1 => (GlcA)1 (GlcNAc)1 (S)1. G13040 + H2O <=> G09660 + D-Glucuronate (R07818, EC 3.2.1.31). Catalysed by beta-glucuronidase: GUSB (112987376).
9. (GlcA)1 (GlcNAc)1 (S)1 => (GlcA)1 (GlcNAc)1. G09660 + H2O <=> G02632 + Sulfate (R07819, EC 3.1.6.14). Catalysed by N-acetylglucosamine-6-sulfatase: GNS (112978706).

[Reaction sequence 2 (genes listed for only part of it)]
1. Keratan sulfate => (Gal)2 (GlcNAc)2 (S)3. Reaction R07805. No gene is listed for this step.
2. (Gal)2 (GlcNAc)2 (S)3 => (Gal)2 (GlcNAc)2 (S)2. G01945 + H2O <=> G01977 + Sulfate (R07806, EC 3.1.6.4). Catalysed by N-acetylgalactosamine-6-sulfatase: GALNS (112989077).
3. (Gal)2 (GlcNAc)2 (S)2 => (Gal)1 (GlcNAc)2 (S)2. G01977 + H2O <=> G13073 + D-Galactose (R07807, EC 3.2.1.23). Catalysed by beta-galactosidase: GLB1 (112994521).
4. (Gal)1 (GlcNAc)2 (S)2 => (Gal)1 (GlcNAc)2 (S)1. G13073 + H2O <=> G13074 + Sulfate (R07808, EC 3.1.6.14). Catalysed by N-acetylglucosamine-6-sulfatase: GNS.
5. (Gal)1 (GlcNAc)2 (S)1 => (Gal)1 (GlcNAc)1 (S)1. G13074 + H2O <=> G01391 + N-Acetyl-D-glucosamine (R07809, EC 3.2.1.52). Catalysed by hexosaminidase: HEXB (112987109), HEXA (112992512).
- Alternative to steps 4-5: (Gal)1 (GlcNAc)2 (S)2 => (Gal)1 (GlcNAc)1 (S)1. G13073 + H2O <=> G01391 + N-Acetyl-D-glucosamine 6-sulfate (R07810, EC 3.2.1.52). Catalysed by hexosaminidase: HEXB, HEXA.

[Reaction sequence 3 (genes listed for only part of it)]
1. Dermatan sulfate => (GalNAc)2 (GlcA)1 (LIdoA)1 (S)3. Reaction R07820. No gene is listed for this step.
2. (GalNAc)2 (GlcA)1 (LIdoA)1 (S)3 => (GalNAc)2 (GlcA)1 (LIdoA)1 (S)2. G13041 + H2O <=> G13042 + Sulfate (R07821, EC 3.1.6.13). Catalysed by iduronate 2-sulfatase: IDS.
3. (GalNAc)2 (GlcA)1 (LIdoA)1 (S)2 => (GalNAc)2 (GlcA)1 (S)2. G13042 + H2O <=> G12336 + L-Iduronic acid (R07822, EC 3.2.1.76). Catalysed by L-iduronidase: IDUA.
4. (GalNAc)2 (GlcA)1 (S)2 => (GalNAc)2 (GlcA)1 (S)1. G12336 + H2O <=> G13043 + Sulfate (R07823, EC 3.1.6.12). Catalysed by arylsulfatase B: ARSB (112987068).
5. (GalNAc)2 (GlcA)1 (S)1 => DWA-2. G13043 + H2O <=> DWA-2 + N-Acetylgalactosamine (R07824, EC 3.2.1.35). Catalysed by hyaluronoglucosaminidase: HYAL1 (112986181), HYAL2 (112986185), 112986936, HYAL3 (112989444), SPAM1 (112990915), HYAL4 (112990933), 112990956.

[Further reactions]
- (GalNAc)2 (GlcA)1 (S)2 => DWA-2. G12336 + H2O <=> DWA-2 + N-Acetylgalactosamine 4-sulfate (R07825, EC 3.2.1.35). Catalysed by hyaluronoglucosaminidase: HYAL1, HYAL2, 112986936, HYAL3, SPAM1, HYAL4, 112990956.
- Hyaluronic acid => (GlcA)2 (GlcNAc)2. Hyaluronic acid + H2O <=> Hyaluronic acid + G00526 (R10905, EC 3.2.1.35). Catalysed by hyaluronoglucosaminidase: HYAL1, HYAL2, 112986936, HYAL3, SPAM1, HYAL4, 112990956.
- (GlcA)2 (GlcNAc)2 => (GlcA)1 (GlcNAc)2. G00526 + H2O <=> G00711 + D-Glucuronate (R10830, EC 3.2.1.31). Catalysed by beta-glucuronidase: GUSB.

The pathway described above: Glycosaminoglycan degradation - Dromaius novaehollandiae (emu)
KEGG pathway dne00531
Class: Metabolism > Glycan biosynthesis and metabolism

[Modules complete in this genome]
- Dermatan sulfate degradation (M00076)
- Chondroitin sulfate degradation (M00077)
- Heparan sulfate degradation (M00078)
- Keratan sulfate degradation (M00079)
